Clusters of the STRING functional association network
Organism: Cynara cardunculus var. scolymus

Mixed, incl. Synthesis of active ubiquitin: roles of E1 and E2 enzymes, and Ubiquitin-activating enzyme E1: Ccrd_024298, Ccrd_021985, Ccrd_021771, Ccrd_017515, Ccrd_016749, Ccrd_015516, Ccrd_012949, Ccrd_010197, Ccrd_003843, Ccrd_001482, Ccrd_016091, Ccrd_015830, Ccrd_015128, Ccrd_014717
Mixed, incl. Ubiquitin-activating enzyme E1, and E3 ubiquitin-protein ligase HECTD1/TRIP12-like: Ccrd_021771, Ccrd_017515, Ccrd_016749, Ccrd_010197, Ccrd_003843, Ccrd_014717
Cellular response to water stimulus, and Synthesis of active ubiquitin: roles of E1 and E2 enzymes: Ccrd_024298, Ccrd_021985, Ccrd_015516, Ccrd_001482, Ccrd_015830, Ccrd_015128
Mixed, incl. Zinc finger, TRAF-type, and Regulation of histone ubiquitination: Ccrd_025529, Ccrd_003795, Ccrd_017962, Ccrd_006083, Ccrd_004323
Mixed, incl. Ubiquitin homologues, and Ubiquitin-dependent protein catabolic process via the N-end rule pathway: Ccrd_025716, Ccrd_008983, Ccrd_007995, Ccrd_005817, Ccrd_005754, Ccrd_005666, Ccrd_002413, Ccrd_001870, Ccrd_001397, Ccrd_022512, Ccrd_021772, Ccrd_019461, Ccrd_017881, Ccrd_017650, Ccrd_015572, Ccrd_015369, Ccrd_014978, Ccrd_014331, Ccrd_013511, Ccrd_013004, Ccrd_009434, Ccrd_026117, Ccrd_026588, Ccrd_006924, Ccrd_003703, Ccrd_003385, Ccrd_001192, Ccrd_022622, Ccrd_020615, Ccrd_012893, Ccrd_012252, Ccrd_010053, Ccrd_026155, Ccrd_006176, Ccrd_000295, Ccrd_023600, Ccrd_021405, Ccrd_018700, Ccrd_012157
Mixed, incl. 1-phosphatidylinositol 4-kinase activity, and Ubiquitin-dependent protein catabolic process via the N-end rule pathway: Ccrd_025716, Ccrd_008983, Ccrd_007995, Ccrd_005817, Ccrd_005666, Ccrd_002413, Ccrd_001870, Ccrd_001397, Ccrd_021772, Ccrd_019461, Ccrd_017881, Ccrd_017650, Ccrd_015369, Ccrd_014978, Ccrd_014331, Ccrd_013511, Ccrd_009434, Ccrd_026117, Ccrd_026588, Ccrd_006924, Ccrd_003703, Ccrd_003385, Ccrd_001192, Ccrd_022622, Ccrd_020615, Ccrd_012252, Ccrd_010053, Ccrd_026155, Ccrd_006176, Ccrd_023600, Ccrd_021405, Ccrd_018700, Ccrd_012157
Mixed, incl. Ubiquitin-dependent protein catabolic process via the N-end rule pathway, and Autophagy protein Atg8 ubiquitin-like: Ccrd_025716, Ccrd_007995, Ccrd_005817, Ccrd_005666, Ccrd_002413, Ccrd_001870, Ccrd_001397, Ccrd_021772, Ccrd_017881, Ccrd_015369, Ccrd_014978, Ccrd_014331, Ccrd_013511, Ccrd_009434, Ccrd_026117, Ccrd_026588, Ccrd_006924, Ccrd_003703, Ccrd_003385, Ccrd_001192, Ccrd_022622, Ccrd_012252, Ccrd_023600, Ccrd_021405, Ccrd_018700
Mixed, incl. Autophagy protein Atg8 ubiquitin-like, and Next to BRCA1, central domain: Ccrd_007995, Ccrd_002413, Ccrd_001870, Ccrd_017881, Ccrd_015369, Ccrd_014978, Ccrd_026117, Ccrd_003703, Ccrd_003385, Ccrd_022622, Ccrd_023600
Mixed, incl. Autophagy protein Atg8 ubiquitin-like, and Next to BRCA1, central domain: Ccrd_014978, Ccrd_026117, Ccrd_003703, Ccrd_003385, Ccrd_022622, Ccrd_023600
Mixed, incl. Next to BRCA1, central domain, and Ubiquitin-dependent protein catabolic process via the N-end rule pathway: Ccrd_007995, Ccrd_002413, Ccrd_001870, Ccrd_017881, Ccrd_015369
Mixed, incl. E3 ubiquitin-protein ligase HECTD1/TRIP12-like, and Ubiquitin-dependent protein catabolic process via the N-end rule pathway: Ccrd_025716, Ccrd_005817, Ccrd_001397, Ccrd_021772, Ccrd_014331, Ccrd_013511, Ccrd_009434, Ccrd_006924, Ccrd_001192, Ccrd_021405, Ccrd_018700
E3 ubiquitin-protein ligase HECTD1/TRIP12-like, and Putative zinc finger in N-recognin (UBR box): Ccrd_005817, Ccrd_001397, Ccrd_021772, Ccrd_014331, Ccrd_009434
Mixed, incl. Ubiquitin Carboxyl-terminal Hydrolase-like zinc finger, and Ubiquilin: Ccrd_019461, Ccrd_017650, Ccrd_020615, Ccrd_010053, Ccrd_006176
Heat shock chaperonin-binding, and Glycoprotein catabolic process: Ccrd_005754, Ccrd_015572, Ccrd_013004, Ccrd_012893, Ccrd_000295
Mixed, incl. Cullin family protein binding, and Cullin: Ccrd_025253, Ccrd_008916, Ccrd_008874, Ccrd_005999, Ccrd_004235, Ccrd_003573, Ccrd_003480, Ccrd_003345, Ccrd_001883, Ccrd_001391, Ccrd_023855, Ccrd_017770, Ccrd_017630, Ccrd_015079, Ccrd_014386, Ccrd_012751, Ccrd_012504, Ccrd_011370, Ccrd_011390, Ccrd_010135, Ccrd_006853, Ccrd_006525, Ccrd_003921, Ccrd_023714, Ccrd_016922, Ccrd_015587, Ccrd_012494, Ccrd_010527, Ccrd_010341, Ccrd_009111, Ccrd_003998, Ccrd_002366, Ccrd_001769, Ccrd_011451
Mixed, incl. Cullin family protein binding, and Cullin: Ccrd_025253, Ccrd_008916, Ccrd_008874, Ccrd_005999, Ccrd_004235, Ccrd_003480, Ccrd_003345, Ccrd_001883, Ccrd_001391, Ccrd_023855, Ccrd_015079, Ccrd_014386, Ccrd_012751, Ccrd_012504, Ccrd_011370, Ccrd_011390, Ccrd_010135, Ccrd_006853, Ccrd_006525, Ccrd_003921, Ccrd_023714, Ccrd_016922, Ccrd_015587, Ccrd_010527, Ccrd_010341, Ccrd_009111, Ccrd_003998, Ccrd_002366, Ccrd_001769
Mixed, incl. Protein neddylation, and Cullin: Ccrd_025253, Ccrd_008874, Ccrd_005999, Ccrd_004235, Ccrd_003480, Ccrd_001391, Ccrd_023855, Ccrd_015079, Ccrd_014386, Ccrd_012751, Ccrd_011370, Ccrd_011390, Ccrd_010135, Ccrd_006525, Ccrd_003921, Ccrd_023714, Ccrd_015587, Ccrd_010341, Ccrd_009111, Ccrd_003998
Mixed, incl. Protein neddylation, and Cullin binding: Ccrd_008874, Ccrd_005999, Ccrd_001391, Ccrd_023855, Ccrd_015079, Ccrd_014386, Ccrd_012751, Ccrd_011370, Ccrd_010135, Ccrd_006525, Ccrd_003921, Ccrd_023714, Ccrd_015587, Ccrd_010341, Ccrd_009111
Protein neddylation, and Cullin family: Ccrd_023855, Ccrd_015079, Ccrd_014386, Ccrd_012751, Ccrd_010341, Ccrd_009111
Mixed, incl. Cullin, conserved site, and WD repeat-containing protein 86-like: Ccrd_008874, Ccrd_001391, Ccrd_010135, Ccrd_006525, Ccrd_003921
Cullin protein neddylation domain, and WD repeat-containing protein 86-like: Ccrd_001883, Ccrd_012504, Ccrd_016922, Ccrd_002366, Ccrd_001769
COP9 signalosome, and Cullin: Ccrd_025829, Ccrd_025456, Ccrd_025942, Ccrd_008625, Ccrd_008626, Ccrd_002548, Ccrd_000725, Ccrd_023379, Ccrd_023098, Ccrd_021007, Ccrd_019932, Ccrd_019342, Ccrd_019241, Ccrd_018031, Ccrd_011324, Ccrd_009392, Ccrd_024180, Ccrd_007874, Ccrd_002554, Ccrd_000517, Ccrd_015797, Ccrd_012405, Ccrd_010187
COP9 signalosome, and Cullin: Ccrd_025456, Ccrd_025942, Ccrd_008626, Ccrd_002548, Ccrd_000725, Ccrd_023379, Ccrd_021007, Ccrd_019932, Ccrd_019342, Ccrd_019241, Ccrd_018031, Ccrd_011324, Ccrd_009392, Ccrd_024180, Ccrd_007874, Ccrd_015797, Ccrd_012405, Ccrd_010187
COP9 signalosome: Ccrd_025456, Ccrd_002548, Ccrd_000725, Ccrd_023379, Ccrd_019932, Ccrd_019342, Ccrd_011324, Ccrd_009392, Ccrd_024180, Ccrd_007874, Ccrd_012405
COP9 signalosome: Ccrd_025456, Ccrd_023379, Ccrd_019932, Ccrd_009392, Ccrd_012405
Cullin, and SCF complex assembly: Ccrd_008626, Ccrd_021007, Ccrd_019241, Ccrd_015797, Ccrd_010187
Proteasome complex: Ccrd_025145, Ccrd_024500, Ccrd_008042, Ccrd_007576, Ccrd_007018, Ccrd_006414, Ccrd_006315, Ccrd_005066, Ccrd_003793, Ccrd_003687, Ccrd_003781, Ccrd_002812, Ccrd_002776, Ccrd_002308, Ccrd_002318, Ccrd_001879, Ccrd_000346, Ccrd_023865, Ccrd_023628, Ccrd_023043, Ccrd_022252, Ccrd_022132, Ccrd_020642, Ccrd_020385, Ccrd_020120, Ccrd_018323, Ccrd_018304, Ccrd_017862, Ccrd_017636, Ccrd_017123, Ccrd_015926, Ccrd_015836, Ccrd_015826, Ccrd_015811, Ccrd_015106, Ccrd_013266, Ccrd_011361, Ccrd_010249, Ccrd_009957, Ccrd_009833, Ccrd_008128, Ccrd_005669, Ccrd_002168, Ccrd_002238, Ccrd_023426, Ccrd_016666, Ccrd_015434, Ccrd_011133, Ccrd_024380, Ccrd_006789, Ccrd_006462, Ccrd_004938, Ccrd_004742, Ccrd_004177, Ccrd_002631, Ccrd_020261, Ccrd_018802, Ccrd_015754, Ccrd_010102
Proteasome complex: Ccrd_025145, Ccrd_024500, Ccrd_008042, Ccrd_007018, Ccrd_006414, Ccrd_006315, Ccrd_005066, Ccrd_003793, Ccrd_003687, Ccrd_002812, Ccrd_002776, Ccrd_002308, Ccrd_002318, Ccrd_001879, Ccrd_000346, Ccrd_023865, Ccrd_023628, Ccrd_023043, Ccrd_022252, Ccrd_022132, Ccrd_020642, Ccrd_020385, Ccrd_020120, Ccrd_018304, Ccrd_017862, Ccrd_017636, Ccrd_017123, Ccrd_015926, Ccrd_015836, Ccrd_015826, Ccrd_015811, Ccrd_015106, Ccrd_013266, Ccrd_011361, Ccrd_010249, Ccrd_009957, Ccrd_009833, Ccrd_008128, Ccrd_005669, Ccrd_002168, Ccrd_002238, Ccrd_023426, Ccrd_016666, Ccrd_015434, Ccrd_024380, Ccrd_006789, Ccrd_006462, Ccrd_004938, Ccrd_004177, Ccrd_002631, Ccrd_020261, Ccrd_018802, Ccrd_015754, Ccrd_010102
Proteasome complex: Ccrd_008042, Ccrd_006414, Ccrd_005066, Ccrd_003793, Ccrd_002776, Ccrd_000346, Ccrd_023628, Ccrd_022132, Ccrd_020642, Ccrd_020385, Ccrd_020120, Ccrd_018304, Ccrd_017862, Ccrd_017636, Ccrd_015926, Ccrd_015826, Ccrd_015811, Ccrd_015106, Ccrd_008128, Ccrd_005669, Ccrd_002168, Ccrd_023426, Ccrd_016666, Ccrd_024380, Ccrd_004177, Ccrd_002631, Ccrd_020261, Ccrd_010102
Proteasome accessory complex: Ccrd_008042, Ccrd_006414, Ccrd_005066, Ccrd_003793, Ccrd_002776, Ccrd_023628, Ccrd_020385, Ccrd_020120, Ccrd_017862, Ccrd_017636, Ccrd_023426, Ccrd_016666, Ccrd_024380, Ccrd_004177, Ccrd_002631, Ccrd_020261
Proteasome accessory complex: Ccrd_006414, Ccrd_005066, Ccrd_003793, Ccrd_023628, Ccrd_020385, Ccrd_017862, Ccrd_016666, Ccrd_024380, Ccrd_004177, Ccrd_002631, Ccrd_020261
Proteasome accessory complex: Ccrd_003793, Ccrd_023628, Ccrd_016666, Ccrd_024380, Ccrd_002631, Ccrd_020261
Threonine protease: Ccrd_000346, Ccrd_022132, Ccrd_020642, Ccrd_018304, Ccrd_015826, Ccrd_015811, Ccrd_015106, Ccrd_008128, Ccrd_005669, Ccrd_002168, Ccrd_010102
Proteasome alpha-subunit, N-terminal domain, and Proteasome beta 3 subunit: Ccrd_020642, Ccrd_018304, Ccrd_015826, Ccrd_015106, Ccrd_008128, Ccrd_010102
Proteasome core complex, and Proteasome accessory complex: Ccrd_025145, Ccrd_024500, Ccrd_006315, Ccrd_003687, Ccrd_002812, Ccrd_002308, Ccrd_002318, Ccrd_001879, Ccrd_023865, Ccrd_023043, Ccrd_022252, Ccrd_015836, Ccrd_011361, Ccrd_010249, Ccrd_009957, Ccrd_009833, Ccrd_002238, Ccrd_015434, Ccrd_006789, Ccrd_006462, Ccrd_004938, Ccrd_018802
Proteasome core complex: Ccrd_025145, Ccrd_002308, Ccrd_023865, Ccrd_023043, Ccrd_022252, Ccrd_011361, Ccrd_010249, Ccrd_006789, Ccrd_006462, Ccrd_018802
Proteasome beta-type subunit, conserved site: Ccrd_025145, Ccrd_023043, Ccrd_022252, Ccrd_006789, Ccrd_006462
Proteasome accessory complex: Ccrd_003687, Ccrd_002812, Ccrd_002318, Ccrd_015836, Ccrd_009957, Ccrd_009833, Ccrd_015434
Cytosolic small ribosomal subunit, and TNF signaling: Ccrd_026545, Ccrd_026127, Ccrd_024302, Ccrd_025815, Ccrd_008306, Ccrd_007767, Ccrd_007697, Ccrd_006297, Ccrd_004564, Ccrd_000141, Ccrd_023109, Ccrd_022569, Ccrd_022499, Ccrd_022316, Ccrd_019403, Ccrd_017969, Ccrd_017704, Ccrd_015812, Ccrd_015579, Ccrd_014805, Ccrd_014516, Ccrd_013754, Ccrd_012690, Ccrd_012381, Ccrd_010795, Ccrd_010768, Ccrd_010484, Ccrd_010245, Ccrd_009497, Ccrd_009323, Ccrd_009159, Ccrd_025275, Ccrd_024722, Ccrd_008827, Ccrd_004656, Ccrd_002942, Ccrd_001772, Ccrd_002292, Ccrd_000534, Ccrd_023230, Ccrd_021769, Ccrd_019471, Ccrd_018886, Ccrd_016023, Ccrd_009488, Ccrd_025612, Ccrd_025299, Ccrd_025300, Ccrd_003187, Ccrd_023882, Ccrd_022716, Ccrd_004732, Ccrd_013425
Cytosolic small ribosomal subunit, and TNF signaling: Ccrd_026127, Ccrd_024302, Ccrd_025815, Ccrd_007767, Ccrd_007697, Ccrd_006297, Ccrd_023109, Ccrd_022499, Ccrd_017969, Ccrd_015579, Ccrd_013754, Ccrd_012381, Ccrd_010795, Ccrd_010768, Ccrd_010484, Ccrd_010245, Ccrd_009323, Ccrd_009159, Ccrd_008827, Ccrd_001772, Ccrd_002292, Ccrd_000534, Ccrd_023230, Ccrd_021769, Ccrd_019471, Ccrd_025612, Ccrd_025299, Ccrd_003187, Ccrd_004732, Ccrd_013425
